Bacterial cellulose biosynthesis in Thiorhodovibrio frisius

Class: Glycan metabolism. Proteins placed by automatic annotation (unreviewed entries).

Member: cellulose synthase (UDP-forming) (EC 2.4.1.12). Genes: Thi970DRAFT_01741 (H8Z204)
  [(1->4)-beta-D-glucosyl](n) + UDP-alpha-D-glucose = [(1->4)-beta-D-glucosyl](n+1) + UDP + H(+) [RHEA:19929]
Other members. Genes: Thi970DRAFT_01742 (H8Z205)
